(R)-pantothenate biosynthesis in Sphingomonas leidyi

Class: Cofactor biosynthesis. Proteins placed by automatic annotation (unreviewed entries).

Sub-pathway: (R)-pantoate from 3-methyl-2-oxobutanoate
Step 1 of 2: 3-methyl-2-oxobutanoate hydroxymethyltransferase (EC 2.1.2.11). Genes: panB (FHR20_000396, A0A7X5ZTY5)
  (6R)-5,10-methylene-5,6,7,8-tetrahydrofolate + 3-methyl-2-oxobutanoate + H2O = 2-dehydropantoate + (6S)-5,6,7,8-tetrahydrofolate [RHEA:11824]
Step 2 of 2: 2-dehydropantoate 2-reductase (EC 1.1.1.169). Genes: FHR20_003444 (A0A7X5V218)
  (R)-pantoate + NADP(+) = 2-dehydropantoate + NADPH + H(+) [RHEA:16233]

Sub-pathway: (R)-pantothenate from (R)-pantoate and beta-alanine
Step 1 of 1: pantoate--beta-alanine ligase (AMP-forming) (EC 6.3.2.1). Genes: panC (FHR20_003963, A0A7X5V3T7)
  (R)-pantoate + beta-alanine + ATP = (R)-pantothenate + AMP + diphosphate + H(+) [RHEA:10912]
